Pentose phosphate pathway in Neomoorella humiferrea

Class: Carbohydrate degradation. Proteins placed by automatic annotation (unreviewed entries).

Sub-pathway: D-glyceraldehyde 3-phosphate and beta-D-fructose 6-phosphate from D-ribose 5-phosphate and D-xylulose 5-phosphate (non-oxidative stage)
Step 2 of 3: transaldolase (EC 2.2.1.2). Genes: tal (MOHU_23720, A0A2T0AL52)
  D-sedoheptulose 7-phosphate + D-glyceraldehyde 3-phosphate = D-erythrose 4-phosphate + beta-D-fructose 6-phosphate [RHEA:17053]

Sub-pathway: D-ribulose 5-phosphate from D-glucose 6-phosphate (oxidative stage)
Step 1 of 3: glucose-6-phosphate dehydrogenase (NADP(+)) (EC 1.1.1.49); glucose-6-phosphate dehydrogenase [NAD(P)(+)] (EC 1.1.1.363). Genes: zwf (MOHU_13880, A0A2T0ARL3)
  D-glucose 6-phosphate + NADP(+) = 6-phospho-D-glucono-1,5-lactone + NADPH + H(+) [RHEA:15841]
